Mannan Metabolism in Agrobacterium vitis S4
Subsystem of EMBL GEMs Agrobacterium vitis S4, a genome-scale metabolic model of Agrobacterium vitis S4. It holds 3 reactions and 1 gene.
The model file names no subsystems; reactions are grouped by the subsystem or pathway that their identifiers have in BiGG, VMH, KEGG or MetaCyc, so a group may be only a fragment of its pathway.

1. Mannase (MANA3)
   H2O + Mannotetraose → D-Mannose + Mannotriose (beta-1,4)  (cytosol)
   Genes: WP_015916133.1

2. Mannase (MANA2)
   H2O + Mannotriose (beta-1,4) → D-Mannose + Mannobiose (beta-1,4)  (cytosol)
   Genes: WP_015916133.1

3. Mannase (MANA1)
   H2O + Mannobiose (beta-1,4) → 2 D-Mannose  (cytosol)
   Genes: WP_015916133.1